Organism: Prunus avium
Source: SweetcherryCyc enzyme list, placed on PMN pathways by enzyme name (computationally predicted pathway/genome database)

Steps:
1. coenzyme A + acetate + ATP <=> acetyl-CoA + diphosphate + AMP (EC 6.2.1.1)
   enzyme: acetyl-CoA synthetase (AMP-forming), encoded by PAV_SC0001080.1_G050.1.MK, PAV_SC0000383.1_G1210.1.MK, PAV_SC0003880.1_G050.1.BR

Genes (3): PAV_SC0001080.1_G050.1.MK, AAE17, AAE18

The pathway described above is: acetate conversion to acetyl-CoA

Identifier: PWY0-1313
Synonyms: acetic acid conversion to acetyl-CoA
Pathway class: Carboxylic Acid Degradation
Evidence in the reference record: experimental

Summary (from the reference record of this pathway):
This pathway is widely spread, and is found in archaea, bacteria and eukarya.

When halophilic archaebacteria grow on glucose they form acetate which is excreted into the medium. This conversion is catalyzed by the enzyme acetate-CoA ligase (ADP-forming) (see acetate formation from acetyl-CoA II). In stationary phase the cells consume the excreted acetate, in a pathway that involves its conversion back to acetyl-CoA. This reverse reaction is not catalyzed by acetate-CoA ligase (ADP-forming), but by acetyl-CoA synthetase (AMP-forming) [PMID 11409546].

In yeasts, respiratory dissimilation of pyruvate is initiated by its conversion into acetyl-CoA, which occurs either a direct reaction catalyzed by the mitochondrial pyruvate dehydrogenase complex, or via an indirect route, involving pyruvate decarboxylase, acetaldehyde dehydrogenase and acetyl-coenzyme A synthetase [PMID 13522696, 8012582].

Acetate plays multiple roles in the metabolism of Escherichia coli K-12. In the absence of other substrates acetate can serve as a total source of carbon and energy. The acs pathway (named after the acs gene, which encodes acetyl-CoA synthetase (AMP-forming) in this organism) is an inducible pathway that plays a major role in the aerobic utilization of acetate. Mutant strains blocked in the acs pathway grow poorly on acetate. Mutants blocked in both pathways are unable to grow on acetate. Because it is a high-affinity system, the acs pathway is the major scavenger of acetate when extracellular concentrations of it are low. It also enables Escherichia coli to utilize propanoate. Reviewed in Clark, D.P. and John E. Cronan. EcoSal module 3.4.4 [ECOSAL].
